Organism: Daucus carota
Source: MapMan bin assignment (PLAZA 5.0)

Genes assigned to this bin (1):
- DCAR_008736

MapMan bin: RNA processing > RNA modification > tRNA methylation > TRM9-TRM112 tRNA uridine-methyltransferase complex > component TRM112
Identifier: 16.5.7.4.2
Parent bin: RNA processing > RNA modification > tRNA methylation > TRM9-TRM112 tRNA uridine-methyltransferase complex
